Organism: Anthoceros agrestis
Source: MapMan bin assignment (PLAZA 5.0)

Genes assigned to this bin (1):
- AagrBONN_evm.TU.Sc2ySwM_368.2510

MapMan bin: RNA processing > RNA modification > thiolation > CTU1-URM1 pathway > adenylyltransferase (CNX5)
Identifier: 16.5.5.1.3
Parent bin: RNA processing > RNA modification > thiolation > CTU1-URM1 pathway
